# Sphingolipid metabolism - Streptomyces flavofungini
KEGG pathway sfp00600
Organism: Streptomyces flavofungini (Prokaryotes > Bacteria > Actinomycetota > Streptomyces)
Genes are placed on KEGG's reference pathway by orthology. The organism may not use every step.
Class: Metabolism > Lipid metabolism

## Reactions
* Palmitoyl-CoA => 3-Dehydrosphinganine. Palmitoyl-CoA + L-Serine <=> 3-Dehydrosphinganine + CoA + CO2 (R01281, EC 2.3.1.50). Catalysed by serine palmitoyltransferase: QUY26_11400.
* Digalactosylceramide => Galactosylceramide. Digalactosylceramide + H2O <=> Galactosylceramide + D-Galactose (R04019, EC 3.2.1.22). Catalysed by alpha-galactosidase: QUY26_05685, QUY26_36045.
* Sulfatide => Galactosylceramide. Sulfatide + H2O <=> Galactosylceramide + Sulfate (R04856, EC 3.1.6.1). Catalysed by arylsulfatase: QUY26_31055.
* Lactosylceramide => Glucosylceramide. Lactosylceramide + H2O <=> Glucosylceramide + D-Galactose (R03355, EC 3.2.1.23). Catalysed by beta-galactosidase: QUY26_07880.
* Gangliotriaosylceramide-II3 sulfate => Lactosylceramide sulfate. Gangliotriaosylceramide-II3 sulfate + H2O <=> Lactosylceramide sulfate + N-Acetyl-D-galactosamine (R12963, EC 3.2.1.52). Catalysed by hexosaminidase: QUY26_14465, QUY26_24575, QUY26_25410, QUY26_29155.
* GM4 => Galactosylceramide. Galactosylceramide + N-Acetylneuraminate <=> GM4 + H2O (R04018, EC 3.2.1.18). Catalysed by sialidase-1: QUY26_06550, QUY26_26745, QUY26_28745.
* Globoside => alpha-D-Galactosyl-(1->4)-beta-D-galactosyl-(1->4)-beta-D-glucosyl-(1<->1)-ceramide. alpha-D-Galactosyl-(1->4)-beta-D-galactosyl-(1->4)-beta-D-glucosyl-(1<->1)-ceramide + N-Acetyl-D-galactosamine <=> Globoside + H2O (R04184, EC 3.2.1.52). Catalysed by hexosaminidase: QUY26_14465, QUY26_24575, QUY26_25410, QUY26_29155.
* alpha-D-Galactosyl-(1->4)-beta-D-galactosyl-(1->4)-beta-D-glucosyl-(1<->1)-ceramide => Lactosylceramide. alpha-D-Galactosyl-(1->4)-beta-D-galactosyl-(1->4)-beta-D-glucosyl-(1<->1)-ceramide + H2O <=> D-Galactose + Lactosylceramide (R03618, EC 3.2.1.22). Catalysed by alpha-galactosidase: QUY26_05685, QUY26_36045.
* N-Acetyl-D-galactosaminyl-(N-acetylneuraminyl)-D-galactosyl-D-glucosylceramide => GM3. N-Acetyl-D-galactosaminyl-(N-acetylneuraminyl)-D-galactosyl-D-glucosylceramide + H2O <=> GM3 + N-Acetyl-D-galactosamine (R04586, EC 3.2.1.52). Catalysed by hexosaminidase: QUY26_14465, QUY26_24575, QUY26_25410, QUY26_29155.
* GM3 => Lactosylceramide. Lactosylceramide + N-Acetylneuraminate <=> GM3 + H2O (R03491, EC 3.2.1.18). Catalysed by sialidase-1: QUY26_06550, QUY26_26745, QUY26_28745.
* GA2 => Lactosylceramide. GA2 + H2O <=> Lactosylceramide + N-Acetyl-D-galactosamine (R03492, EC 3.2.1.52). Catalysed by hexosaminidase: QUY26_14465, QUY26_24575, QUY26_25410, QUY26_29155.
